# Sphingolipid metabolism - Citromicrobium sp. JL477
KEGG pathway cij00600
Organism: Citromicrobium sp. JL477 (Prokaryotes > Bacteria > Alphaproteobacteria > Citromicrobium)
Derived from the reference map by orthology, which does not show that the pathway is active here.
Only part of this genome's gene assignments is listed here.
Class: Metabolism > Lipid metabolism

[Reactions]
3-Dehydrosphinganine => Oxidized ceramide. 3-Dehydrosphinganine + Acyl-CoA <=> Oxidized ceramide + CoA (R13552, EC 2.3.1.-). Catalysed by bacterial ceramide synthase: WG74_03950.
